Monobactam biosynthesis - Nitrosomonas sp. AL212
KEGG pathway nit00261
Organism: Nitrosomonas sp. AL212 (Prokaryotes > Bacteria > Betaproteobacteria > Nitrosomonas)
Projected from a reference pathway through KEGG orthologs, so not all of it need apply to this organism.
Class: Metabolism > Biosynthesis of other secondary metabolites

Reactions
* L-Aspartate => 4-Phospho-L-aspartate. ATP + L-Aspartate <=> ADP + 4-Phospho-L-aspartate (R00480, EC 2.7.2.4). Catalysed by aspartate kinase: NAL212_1513.
* Sulfate => Adenylyl sulfate. ATP + Sulfate <=> Diphosphate + Adenylyl sulfate (R00529, EC 2.7.7.4). Catalysed by bifunctional enzyme CysN/CysC: NAL212_1833; sulfate adenylyltransferase subunit 2: NAL212_1834.
* Pyruvate + L-Aspartate 4-semialdehyde => (2S,4S)-4-Hydroxy-2,3,4,5-tetrahydrodipicolinate. L-Aspartate 4-semialdehyde + Pyruvate <=> (2S,4S)-4-Hydroxy-2,3,4,5-tetrahydrodipicolinate + H2O (R10147, EC 4.3.3.7). Catalysed by 4-hydroxy-tetrahydrodipicolinate synthase: NAL212_2097.
* (2S,4S)-4-Hydroxy-2,3,4,5-tetrahydrodipicolinate => 2,3,4,5-Tetrahydrodipicolinate. 2,3,4,5-Tetrahydrodipicolinate + NAD+ + H2O <=> (2S,4S)-4-Hydroxy-2,3,4,5-tetrahydrodipicolinate + NADH + H+ (R04198, EC 1.17.1.8). Catalysed by 4-hydroxy-tetrahydrodipicolinate reductase: NAL212_2825.
* (2S,4S)-4-Hydroxy-2,3,4,5-tetrahydrodipicolinate => 2,3,4,5-Tetrahydrodipicolinate. 2,3,4,5-Tetrahydrodipicolinate + NADP+ + H2O <=> (2S,4S)-4-Hydroxy-2,3,4,5-tetrahydrodipicolinate + NADPH + H+ (R04199, EC 1.17.1.8). Catalysed by 4-hydroxy-tetrahydrodipicolinate reductase: NAL212_2825.

Other genes on the map
* NAL212_0974: aspartate-semialdehyde dehydrogenase [K00133; EC 1.2.1.11]
